phenylpropanoid biosynthesis

Organism: Elaeis guineensis
Source: OilpalmCyc enzyme list, placed on PMN pathways by enzyme name (computationally predicted pathway/genome database)

Reaction steps:
1. 4-coumarate + coenzyme A + ATP => (E)-4-coumaroyl-CoA + AMP + diphosphate (EC 6.2.1.12; 4-COUMARATE--COA-LIGASE-RXN)
   enzyme: 4-coumarate--CoA ligase, encoded by p5.00_sc00105_p0019, p5.00_sc00134_p0004, p5.00_sc00017_p0042, p5.00_sc00020_p0065, p5.00_sc00002_p0057, p5.00_sc00005_p0201, p5.00_sc00042_p0069
2. L-quinate + (E)-4-coumaroyl-CoA => trans-5-O-(4-coumaroyl)-D-quinate + coenzyme A (EC 2.3.1.133; RXN-2601)
   no enzyme is linked to this step in the database
3. H+ + trans-5-O-(4-coumaroyl)-D-quinate + dioxygen + NADPH => chlorogenate + H2O + NADP+ (EC 1.14.13.36; 1.14.13.36-RXN)
   no enzyme is linked to this step in the database
4. chlorogenate + coenzyme A <=> (E)-caffeoyl-CoA + L-quinate (EC 2.3.1; RXN-2622)
   enzyme: hydroxycinnamoyl CoA quinate transferase, encoded by p5.00_sc00001_p0236
5. shikimate + (E)-4-coumaroyl-CoA => 4-coumaroylshikimate + coenzyme A (EC 2.3.1.133; 2.3.1.133-RXN)
   enzyme: shikimate O-hydroxycinnamoyltransferase, encoded by p5.00_sc15929_p0001, p5.00_sc00134_p0060, p5.00_sc00008_p0177, p5.00_sc00008_p0178, p5.00_sc00193_p0023, p5.00_sc00001_p0234, p5.00_sc00080_p0110, p5.00_sc00263_p0031, p5.00_sc00001_p0901, p5.00_sc00025_p0105, p5.00_sc00044_p0001, p5.00_sc00044_p0002
   follows step 1
6. 4-coumaroylshikimate + NADPH + dioxygen + H+ => 5-O-caffeoylshikimate + NADP+ + H2O (EC 1.14.13.36; RXN-2581)
   no enzyme is linked to this step in the database
7. 5-O-caffeoylshikimate + coenzyme A => (E)-caffeoyl-CoA + shikimate (EC 2.3.1; RXN-2621)
   enzyme: caffeoyl-CoA:shikimate O-(hydroxycinnamoyl)transferase, encoded by p5.00_sc12776_p0001, p5.00_sc00001_p0235, p5.00_sc00084_p0041, p5.00_sc00718_p0002
8. S-adenosyl-L-methionine + (E)-caffeoyl-CoA => H+ + feruloyl-CoA + S-adenosyl-L-homocysteine (EC 2.1.1.104; CAFFEOYL-COA-O-METHYLTRANSFERASE-RXN)
   enzyme: caffeoyl-CoA O-methyltransferase, encoded by p5.00_sc00013_p0053, p5.00_sc00020_p0037
   follows step 4
9. H+ + feruloyl-CoA + NADPH => coniferaldehyde + NADP+ + coenzyme A (EC 1.2.1.44; RXN-1106)
   enzyme: cinnamoyl-CoA reductase, encoded by p5.00_sc11919_p0001, p5.00_sc00004_p0065
   enzyme: Cinnamoyl-CoA reductase, encoded by p5.00_sc00167_p0012, p5.00_sc00167_p0013, p5.00_sc00019_p0100, p5.00_sc00020_p0142, p5.00_sc00002_p0081, p5.00_sc00332_p0024, p5.00_sc00096_p0004, p5.00_sc00096_p0005, p5.00_sc00096_p0006, p5.00_sc00096_p0007, p5.00_sc00096_p0008, p5.00_sc00358_p0003, p5.00_sc00358_p0004, p5.00_sc00003_p0226, p5.00_sc00044_p0035, p5.00_sc02326_p0001
10. H+ + coniferaldehyde + NADPH + dioxygen => 5-hydroxy-coniferaldehyde + NADP+ + H2O (EC 1.14.13; RXN-1142)
   no enzyme is linked to this step in the database
11. S-adenosyl-L-methionine + 5-hydroxy-coniferaldehyde => H+ + S-adenosyl-L-homocysteine + sinapaldehyde (EC 2.1.1.68; RXN-1143)
   enzyme: 5-hydroxy coniferaldehyde o-methyltransferase, encoded by p5.00_sc00122_p0028, p5.00_sc27946_p0001, p5.00_sc00013_p0099
12. sinapaldehyde + NADPH + H+ => sinapyl alcohol + NADP+ (EC 1.1.1.195; RXN-1125)
   enzyme: Cinnamyl-alcohol dehydrogenase, encoded by p5.00_sc00109_p0017, p5.00_sc00049_p0137, p5.00_sc16251_p0001, p5.00_sc31158_p0001, p5.00_sc00071_p0097, p5.00_sc00075_p0075, p5.00_sc00231_p0028, p5.00_sc00001_p0654, p5.00_sc00283_p0001, p5.00_sc00283_p0002, p5.00_sc00283_p0003, p5.00_sc00283_p0004, p5.00_sc00283_p0006, p5.00_sc00283_p0007, p5.00_sc00283_p0008, p5.00_sc00283_p0009, p5.00_sc00002_p0478, p5.00_sc00002_p0479, p5.00_sc00002_p0480, p5.00_sc00004_p0123, p5.00_sc00004_p0124, p5.00_sc00655_p0001, p5.00_sc00042_p0138, p5.00_sc00042_p0150
13. coniferaldehyde + NADPH + H+ => coniferyl alcohol + NADP+ (EC 1.1.1.195, 1.1.1.194; RXN-2602)
   enzyme: Cinnamyl-alcohol dehydrogenase, encoded by p5.00_sc00109_p0017, p5.00_sc00049_p0137, p5.00_sc16251_p0001, p5.00_sc31158_p0001, p5.00_sc00071_p0097, p5.00_sc00075_p0075, p5.00_sc00231_p0028, p5.00_sc00001_p0654, p5.00_sc00283_p0001, p5.00_sc00283_p0002, p5.00_sc00283_p0003, p5.00_sc00283_p0004, p5.00_sc00283_p0006, p5.00_sc00283_p0007, p5.00_sc00283_p0008, p5.00_sc00283_p0009, p5.00_sc00002_p0478, p5.00_sc00002_p0479, p5.00_sc00002_p0480, p5.00_sc00004_p0123, p5.00_sc00004_p0124, p5.00_sc00655_p0001, p5.00_sc00042_p0138, p5.00_sc00042_p0150
   follows step 9
14. (E)-4-coumaroyl-CoA + NADPH + H+ => 4-coumaraldehyde + NADP+ + coenzyme A (EC 1.2.1.44; RXN-1101)
   enzyme: coumaroyl coenzyme A reductase, encoded by p5.00_sc00008_p0251
   follows step 1
15. 4-coumaraldehyde + NADPH + H+ => 4-coumaryl alcohol + NADP+ (EC 1.1.1.195; RXN-1102)
   enzyme: Cinnamyl-alcohol dehydrogenase, encoded by p5.00_sc00109_p0017, p5.00_sc00049_p0137, p5.00_sc16251_p0001, p5.00_sc31158_p0001, p5.00_sc00071_p0097, p5.00_sc00075_p0075, p5.00_sc00231_p0028, p5.00_sc00001_p0654, p5.00_sc00283_p0001, p5.00_sc00283_p0002, p5.00_sc00283_p0003, p5.00_sc00283_p0004, p5.00_sc00283_p0006, p5.00_sc00283_p0007, p5.00_sc00283_p0008, p5.00_sc00283_p0009, p5.00_sc00002_p0478, p5.00_sc00002_p0479, p5.00_sc00002_p0480, p5.00_sc00004_p0123, p5.00_sc00004_p0124, p5.00_sc00655_p0001, p5.00_sc00042_p0138, p5.00_sc00042_p0150

Genes (72): p5.00_sc00105_p0019, p5.00_sc00134_p0004, p5.00_sc00017_p0042, p5.00_sc00020_p0065, p5.00_sc00002_p0057, p5.00_sc00005_p0201, p5.00_sc00042_p0069, p5.00_sc00001_p0236, p5.00_sc15929_p0001, p5.00_sc00134_p0060, p5.00_sc00008_p0177, p5.00_sc00008_p0178, p5.00_sc00193_p0023, p5.00_sc00001_p0234, p5.00_sc00080_p0110, p5.00_sc00263_p0031, p5.00_sc00001_p0901, p5.00_sc00025_p0105, p5.00_sc00044_p0001, p5.00_sc00044_p0002, p5.00_sc12776_p0001, p5.00_sc00001_p0235, p5.00_sc00084_p0041, p5.00_sc00718_p0002, p5.00_sc00013_p0053, p5.00_sc00020_p0037, p5.00_sc11919_p0001, p5.00_sc00167_p0012, p5.00_sc00167_p0013, p5.00_sc00019_p0100, p5.00_sc00020_p0142, p5.00_sc00002_p0081, p5.00_sc00332_p0024, p5.00_sc00096_p0004, p5.00_sc00096_p0005, p5.00_sc00096_p0006, p5.00_sc00096_p0007, p5.00_sc00096_p0008, p5.00_sc00358_p0003, p5.00_sc00358_p0004, p5.00_sc00003_p0226, p5.00_sc00004_p0065, p5.00_sc00044_p0035, p5.00_sc02326_p0001, p5.00_sc00122_p0028, p5.00_sc27946_p0001, p5.00_sc00013_p0099, p5.00_sc00109_p0017, p5.00_sc00049_p0137, p5.00_sc16251_p0001, p5.00_sc31158_p0001, p5.00_sc00071_p0097, p5.00_sc00075_p0075, p5.00_sc00231_p0028, p5.00_sc00001_p0654, p5.00_sc00283_p0001, p5.00_sc00283_p0002, p5.00_sc00283_p0003, p5.00_sc00283_p0004, p5.00_sc00283_p0006, p5.00_sc00283_p0007, p5.00_sc00283_p0008, p5.00_sc00283_p0009, p5.00_sc00002_p0478, p5.00_sc00002_p0479, p5.00_sc00002_p0480, p5.00_sc00004_p0123, p5.00_sc00004_p0124, p5.00_sc00655_p0001, p5.00_sc00042_p0138, p5.00_sc00042_p0150, p5.00_sc00008_p0251

Identifier: PWY-361
Synonyms: monolignol biosynthesis; monolignols biosynthesis; lignin biosynthesis
Pathway class: Lignin Biosynthesis; Secondary Cell Wall
Linked pathways: NADPH -> (S)-malate + NADP+ => pyruvate + CO2 + NADPH; sinapaldehyde -> ferulate and sinapate biosynthesis; coniferaldehyde -> monolignol glucosides biosynthesis -> ferulate and sinapate biosynthesis; 4-coumarate -> phenylpropanoid biosynthesis, initial reactions
Evidence in the reference record: experimental
References: PMID 14503002, 11960740

Summary (from the reference record of this pathway):
Lignin is a three dimensional polymer of phenylpropanoid alcohols (monolignols). Lignin is always associated with cell wall cellulose and hemicellulose, and provides mechanical rigidity to plant-supporting and plant-conducting tissues. There are three monolignols, p-coumaryl alcohol, coniferyl alcohol, and sinapyl alcohol. The relative amounts of these monolignols found in lignin show plant specificity. Gymnosperm lignins contain mainly coniferyl alcohol, angiosperm lignins contain both coniferyl alcohol and sinapyl alcohol, whereas all three types of monolignols are found within lignins of grasses. The transport of monolignols to the cell wall and their lignification to lignin is poorly understood. These events possibly involve glucosylation. Lignification is possibly catalyzed by peroxidase. In the past decade, the lignin biosynthesis pathway has been redrawn several times based on new genetic and biochemical evidences. The pathway depicted here only illustrates the major routes to lignin monomers.
